MapMan bin: Coenzyme metabolism > tetrapyrrol biosynthesis > siroheme biosynthesis > uroporphyrinogen III methyltransferase
Species: Oryza sativa ssp. japonica
Database: MapMan bin assignment (PLAZA 5.0)
Identifier: 7.12.3.1
Parent bin: Coenzyme metabolism > tetrapyrrol biosynthesis > siroheme biosynthesis

Genes assigned to this bin (1):
- LOC4326671 (S-adenosyl-L-methionine-dependent uroporphyrinogen III methyltransferase, chloroplastic)
